One subsystem of AGORA2 Shigella sonnei 3226 85, a genome-scale metabolic model of Shigella sonnei 3226 85, version 2.01: 8 reactions and 16 genes.

1. S Propane 1 2 diol dehydratase, EC 4.2.1.28
   (S)-propane-1,2-diol -> Water + Propanal  (cytosol)
   Genes: Shigella_sonnei_3226_85__.RAST.CDS.2867 or Shigella_sonnei_3226_85__.RAST.CDS.2869 or Shigella_sonnei_3226_85__.RAST.CDS.2868

2. Acetoacetyl Coenzyme A:Acetate Coa-Transferase, EC 6.2.1.16
   Acetoacetate + ATP + Coenzyme A -> Acetoacetyl-CoA + AMP + Diphosphate  (cytosol)
   Genes: unknown gene and Shigella_sonnei_3226_85__.RAST.CDS.1963

3. 2-Methylisocitrate Dehydratase, EC 4.2.1.99
   (Z)-but-2-ene-1,2,3-tricarboxylate + Water <-> (2S,3R)-3-hydroxybutane-1,2,3-tricarboxylate  (cytosol)
   Genes: Shigella_sonnei_3226_85__.RAST.CDS.2641

4. Methylmalonyl-CoA mutase, EC 5.4.99.2
   Succinyl-CoA <-> (R)-methylmalonyl-CoA(5-)  (cytosol)
   Genes: Shigella_sonnei_3226_85__.RAST.CDS.4039

5. 2-Oxobutanoate formate lyase, EC 2.3.1.54
   2-Oxobutanoate + Coenzyme A -> Formate + Propanoyl-CoA  (cytosol)
   Genes: (Shigella_sonnei_3226_85__.RAST.CDS.1462 or Shigella_sonnei_3226_85__.RAST.CDS.1184 or Shigella_sonnei_3226_85__.RAST.CDS.1463 or Shigella_sonnei_3226_85__.RAST.CDS.1185 or Shigella_sonnei_3226_85__.RAST.CDS.1352 or Shigella_sonnei_3226_85__.RAST.CDS.4270) or Shigella_sonnei_3226_85__.RAST.CDS.4270

6. Phosphate acetyltransferase, EC 2.3.1.8
   hydrogenphosphate + Propanoyl-CoA -> Coenzyme A + Propanoyl phosphate  (cytosol)
   Genes: Shigella_sonnei_3226_85__.RAST.CDS.3191

7. Propionate kinase, EC 2.7.2.1
   ADP + Propanoyl phosphate <-> ATP + Propionate  (cytosol)
   Genes: (Shigella_sonnei_3226_85__.RAST.CDS.4271 or Shigella_sonnei_3226_85__.RAST.CDS.3190) or Shigella_sonnei_3226_85__.RAST.CDS.4271

8. Acetate Coenzyme A Ligase (ADP-Forming), EC 6.2.1.13
   ATP + Coenzyme A + Propionate -> ADP + hydrogenphosphate + Propanoyl-CoA  (cytosol)
   Genes: Shigella_sonnei_3226_85__.RAST.CDS.5297 and unknown gene

Genes: Shigella_sonnei_3226_85__.RAST.CDS.2867, Shigella_sonnei_3226_85__.RAST.CDS.2869, Shigella_sonnei_3226_85__.RAST.CDS.2868, Shigella_sonnei_3226_85__.RAST.CDS.1963, Shigella_sonnei_3226_85__.RAST.CDS.5297, Shigella_sonnei_3226_85__.RAST.CDS.2641, Shigella_sonnei_3226_85__.RAST.CDS.4039, Shigella_sonnei_3226_85__.RAST.CDS.1462, Shigella_sonnei_3226_85__.RAST.CDS.1184, Shigella_sonnei_3226_85__.RAST.CDS.1463, Shigella_sonnei_3226_85__.RAST.CDS.1185, Shigella_sonnei_3226_85__.RAST.CDS.1352, Shigella_sonnei_3226_85__.RAST.CDS.4270, Shigella_sonnei_3226_85__.RAST.CDS.4271, Shigella_sonnei_3226_85__.RAST.CDS.3190, Shigella_sonnei_3226_85__.RAST.CDS.3191

Subsystem: Propanoate metabolism